Organism: Rattus norvegicus (translated from human by orthology)
Evidence: text mining, prediction, high-throughput screens or automatic expansion of pathway diagrams; not curated as such by hand

Text-mined or predicted regulation:
1. Transcription factors without a cited paper, each regulates transcription of [this gene product]: A0A8I5ZMQ8, Egr1, Hnf4a, Prdm14, Tfap2c [PAZAR, DoRothEA confidence D]; A6IQQ6, Etv1, Zzz3 [ReMap, DoRothEA confidence D]; A6JL60 [ENCODE-proximal]; Ets1 [ARACNe-GTEx, HOCOMOCO, PAZAR, DoRothEA confidence B]

Target: Kctd10
Identifier: A0A8I6GF35